Lanosterol biosynthesis in Morchella conica CCBAS932

Class: Terpene metabolism. Proteins placed by automatic annotation (unreviewed entries).

Sub-pathway: lanosterol from farnesyl diphosphate
Step 1 of 3: squalene synthase (EC 2.5.1.21). Genes: P167DRAFT_570134 (A0A3N4LG97)
  2 (2E,6E)-farnesyl diphosphate + NADH + H(+) = squalene + 2 diphosphate + NAD(+) [RHEA:32299]
  2 (2E,6E)-farnesyl diphosphate + NADPH + H(+) = squalene + 2 diphosphate + NADP(+) [RHEA:32295]
Step 2 of 3: squalene monooxygenase (EC 1.14.14.17). Genes: P167DRAFT_537605 (A0A3N4KM73)
  squalene + reduced [NADPH--hemoprotein reductase] + O2 = (S)-2,3-epoxysqualene + oxidized [NADPH--hemoprotein reductase] + H2O + H(+) [RHEA:25282]
